# Lysine biosynthesis - Candidatus Bathyarchaeota archaeon BA2
KEGG pathway barb00300
Organism: Candidatus Bathyarchaeota archaeon BA2 (Prokaryotes > Archaea > Bathyarchaeota > unclassified Bathyarchaeota)
The steps and any description are KEGG's general ones. This genome's genes are matched to them by orthology.
Only part of this genome's gene assignments is listed here.
Class: Metabolism > Amino acid metabolism

## Lysine biosynthesis, mediated by LysW, 2-aminoadipate => lysine (module M00031, partly present)
(1) L-2-Aminoadipate => LysW-gamma-L-alpha-aminoadipate. Reaction R09775.
(2) LysW-gamma-L-alpha-aminoadipate => LysW-gamma-L-alpha-aminoadipyl 6-phosphate. LysW-gamma-L-alpha-aminoadipate + ATP <=> LysW-gamma-L-alpha-aminoadipyl 6-phosphate + ADP (R09776, EC 2.7.2.17). Catalysed by [amino group carrier protein]-L-2-aminoadipate/L-glutamate 6-kinase: argB (AOA66_0021).
(3) LysW-gamma-L-alpha-aminoadipyl 6-phosphate => LysW-gamma-L-alpha-aminoadipate 6-semialdehyde. LysW-gamma-L-alpha-aminoadipyl 6-phosphate + NADPH + H+ <=> LysW-gamma-L-alpha-aminoadipate 6-semialdehyde + NADP+ + Orthophosphate (R09777, EC 1.2.1.103). Catalysed by [amino group carrier protein]-6-phospho-L-2-aminoadipate/5-phospho-L-glutamate reductase: AOA66_0020.
(4) LysW-gamma-L-alpha-aminoadipate 6-semialdehyde => LysW-gamma-L-lysine. LysW-gamma-L-alpha-aminoadipate 6-semialdehyde + L-Glutamate <=> LysW-gamma-L-lysine + 2-Oxoglutarate (R09778, EC 2.6.1.118). Catalysed by [amino-group carrier protein]-gamma-(L-lysyl/L-ornithyl)-L-glutamate aminotransferase: hemL_1 (AOA66_0022).
(5) LysW-gamma-L-lysine => L-Lysine. LysW-gamma-L-lysine + H2O <=> L-Lysine + alpha-Aminoadipate carrier protein LysW (R09779, EC 3.5.1.130). Catalysed by [amino group carrier protein]-lysine/ornithine hydrolase: AOA66_0023.

## Further reactions
  4-Phospho-L-aspartate => L-Aspartate 4-semialdehyde. L-Aspartate 4-semialdehyde + Orthophosphate + NADP+ <=> 4-Phospho-L-aspartate + NADPH + H+ (R02291, EC 1.2.1.11). Catalysed by aspartate-semialdehyde dehydrogenase: asd (AOA66_0829).
  L-Homoserine <=> L-Aspartate 4-semialdehyde. L-Homoserine + NAD+ <=> L-Aspartate 4-semialdehyde + NADH + H+ (R01773, EC 1.1.1.3). Catalysed by homoserine dehydrogenase: AOA66_0274.
  L-Homoserine <=> L-Aspartate 4-semialdehyde. L-Homoserine + NADP+ <=> L-Aspartate 4-semialdehyde + NADPH + H+ (R01775, EC 1.1.1.3). Catalysed by homoserine dehydrogenase: AOA66_0274.
